Protein biosynthesis > ribosome biogenesis > small ribosomal subunit (SSU) > SSU proteome > component RPS28
Glycine max, MapMan bin assignment (PLAZA 5.0)

Identifier: 17.1.3.1.30
Parent bin: Protein biosynthesis > ribosome biogenesis > small ribosomal subunit (SSU) > SSU proteome

Genes assigned to this bin (5):
- LOC100306357 (40S ribosomal protein S28)
- LOC100788626 (40S ribosomal protein S28)
- LOC100790570 (40S ribosomal protein S28)
- LOC100811085 (40S ribosomal protein S28)
- LOC100818200 (40S ribosomal protein S28)
